Gut microbiome atlas model msp_1031: beta-Alanine metabolism
Organism: unclassified Sutterella (metagenomic species pangenome msp_1031)
3 reactions.
The model file names no subsystems; reactions are grouped by the subsystem or pathway that their identifiers have in BiGG, VMH, KEGG or MetaCyc, so a group may be only a fragment of its pathway.

1. beta-Aminopropion aldehyde:NAD+ oxidoreductase (rxn00653), EC 1.2.1.3
   H2O + NAD + 3-Aminopropanal -> NADH + 2 H+ + beta-Alanine  (cytosol)

2. 3-Aminopropanoate:2-oxoglutarate aminotransferase (rxn00657), EC 2.6.1.19, 2.6.1.55
   2-Oxoglutarate + beta-Alanine <-> L-Glutamate + 3-Oxopropanoate  (cytosol)

3. (R)-Pantoate:beta-alanine ligase (AMP-forming) (rxn01791), EC 6.3.2.1
   ATP + beta-Alanine + Pantoate -> PPi + AMP + PAN  (cytosol)